A KEGG organism pathway
Organism: Staphylococcus ureilyticus (Prokaryotes > Bacteria > Bacilli > Staphylococcus)
Derived from the reference map by orthology, which does not show that the pathway is active here.

[Reactions]
  trans,trans-Farnesyl diphosphate => Presqualene diphosphate. 2 trans,trans-Farnesyl diphosphate <=> Diphosphate + Presqualene diphosphate (R00702, EC 2.5.1.21). Catalysed by farnesyl-diphosphate farnesyltransferase: MUA21_06995.
  Presqualene diphosphate => Squalene. Presqualene diphosphate + NADPH + H+ <=> Diphosphate + Squalene + NADP+ (R02872, EC 2.5.1.21). Catalysed by farnesyl-diphosphate farnesyltransferase: MUA21_06995.

Name of this pathway: Sesquiterpenoid and triterpenoid biosynthesis - Staphylococcus ureilyticus
KEGG pathway sury00909
Class: Metabolism > Metabolism of terpenoids and polyketides
